L-tyrosine biosynthesis in Trichophyton violaceum

Class: Amino-acid biosynthesis. Proteins placed by automatic annotation (unreviewed entries).

Sub-pathway: (4-hydroxyphenyl)pyruvate from prephenate (NADP(+) route)
Step 1 of 1: prephenate dehydrogenase (NADP(+)) (EC 1.3.1.13). Genes: A7D00_0562 (A0A178FRZ5)
  prephenate + NADP(+) = 3-(4-hydroxyphenyl)pyruvate + CO2 + NADPH [RHEA:21640]
